One subsystem of ccrgem Chondrus 1.3, a genome-scale metabolic model of Chondrus crispus: 4 reactions and 5 genes.

1. Ethanol:NAD+ oxidoreductase
   NAD+ + ethanol <=> H+ + NADH + acetaldehyde  (cytosol)
   Genes: CHC_T00010066001_1

2. acetyl-CoA synthetase
   ATP + CoA + acetate => acetyl-CoA + AMP + diphosphate  (cytosol)
   Genes: (CHC_T00008320001_1) or (CHC_T00008320001)

3. (S)-Malate:NADP+ oxidoreductase(oxaloacetate-decarboxylating)
   (S)-malate + NAD+ => pyruvate + CO2 + NADH  (cytosol)
   Genes: (CHC_T00009563001_1) or (CHC_T00008878001_1)

4. Pyruvate carboxy-lyase
   pyruvate + H+ => acetaldehyde + CO2  (cytosol)

Genes: CHC_T00010066001_1, CHC_T00008320001_1, CHC_T00008320001, CHC_T00009563001_1, CHC_T00008878001_1

Subsystem: chitin degradation to ethanol